Sulfur metabolism in Thermocrispum municipale DSM 44069
Subsystem of EMBL GEMs Thermocrispum municipale DSM 44069, a genome-scale metabolic model of Thermocrispum municipale DSM 44069. It holds 6 reactions and 2 genes.
The model file names no subsystems; reactions are grouped by the subsystem or pathway that their identifiers have in BiGG, VMH, KEGG or MetaCyc, so a group may be only a fragment of its pathway.

1. Aminoacetaldehyde oxidation (ALDD31)
   Aminoacetaldehyde + H2O + NAD+ → Glycine + 2 H+ + NADH  (cytosol)

2. MSHAMID
   H2O + Bimane conjugated mycothiol (mtb) → 1D-myo-inositol 2-deoxy-D-glucopyranoside + Acetyl-cystine-bimane  (cytosol)
   Genes: WP_052344637.1

3. Mycothiol synthase (MSHS)
   Acetyl-CoA + Cys-1D-myo-inositol 2-deoxy-D-glucopyranoside → CoA + Mycothiol (reduced)  (cytosol)
   Genes: WP_028851850.1

4. Metanesulfonate reductase  NADPH2 (MSULR), EC 1.8.2.2
   3 H2O + 3 NADP+ + Methanethiol ⇌ 4 H+ + Methanesulfonate + 3 NADPH  (cytosol)

5. PAPSSH, EC 3.6.2.2
   H2O + 3'-Phosphoadenylyl sulfate → 2 H+ + Adenosine 3',5'-bisphosphate + Sulfate  (cytosol)

6. Sulfite reductase (NADPH2) (SULRi), EC 1.8.1.2
   5 H+ + 3 NADPH + Sulfite → 3 H2O + Hydrogen sulfide + 3 NADP+  (cytosol)